A KEGG organism pathway
Organism: Gavialis gangeticus (Gharial) (Eukaryotes > Animals > Reptiles > Crocodylia)
Derived from the reference map by orthology, which does not show that the pathway is active here.

[Interactions and regulation (reference wiring, genes placed by orthology)]
  CLDN16 group (CLDN16, CLDN11, CLDN1, CLDN5, CLDN12, CLDN19, CLDN18, CLDN2, CLDN34, CLDN14, CLDN10, CLDN20, 109288229 [CLDN], 109293576 [CLDN], 109293873 [CLDN], 109301019 [CLDN], 109301020 [CLDN], 109303126 [CLDN], 109303127 [CLDN]) binds CLDN16 group.
  OCLN/109288796 [OCLN] binds OCLN/109288796 [OCLN].
  JAM2/JAM3 binds JAM2/JAM3.

[Genes]
  CLDN16 (109287774): LOW QUALITY PROTEIN: claudin-16 [K06087]
  CLDN11 (109287975): claudin-11 [K06087]
  CLDN1 (109288105): claudin-1 [K06087]
  109288229: claudin-15-like isoform X1 [K06087]
  CLDN5 (109290452): claudin-5 [K06087]
  CLDN12 (109291388): claudin-12 [K06087]
  109293576: claudin-16-like [K06087]
  109293873: claudin-16-like [K06087]
  CLDN19 (109293874): claudin-19 [K06087]
  CLDN18 (109294246): claudin-18 [K06087]
  CLDN2 (109300667): claudin-2 [K06087]
  109301019: claudin-22-like [K06087]
  109301020: LOW QUALITY PROTEIN: claudin-22-like [K06087]
  CLDN34 (109302294): claudin-34 [K06087]
  CLDN14 (109302429): LOW QUALITY PROTEIN: claudin-14 [K06087]
  CLDN10 (109302860): claudin-10 [K06087]
  109303126: claudin-17-like [K06087]
  109303127: claudin-8-like [K06087]
  CLDN20 (109304647): claudin-20 [K06087]
  109288796: occludin-like [K06088]
  OCLN (109297288): occludin [K06088]
  JAM2 (109302765): junctional adhesion molecule [K06735]
  JAM3 (109292230): junctional adhesion molecule [K06785]

This pathway is Tight junction - Gavialis gangeticus (Gharial).
KEGG pathway ggn04530
Class: Cellular Processes > Cellular community - eukaryotes
